Organism: Haloterrigena turkmenica DSM 5511. Proteins placed by automatic annotation (unreviewed entries).

Sub-pathway: S-adenosyl-L-methionine from L-methionine
Step 1 of 1: methionine adenosyltransferase (EC 2.5.1.6). Genes: mat (Htur_1669, D2RRJ4)
  L-methionine + ATP + H2O = S-adenosyl-L-methionine + phosphate + diphosphate [RHEA:21080]

Pathway: S-adenosyl-L-methionine biosynthesis (amino-acid biosynthesis) in Haloterrigena turkmenica DSM 5511.
